Isopentenyl diphosphate biosynthesis via mevalonate pathway in Enterococcus aquimarinus

Class: Isoprenoid biosynthesis. Proteins placed by automatic annotation (unreviewed entries).

Other members. Genes: RU93_GL000976 (A0A1L8QW61), RU93_GL000974 (A0A1L8QW75)
